Solute transport > carrier-mediated transport > MFS superfamily > DHA-1 family > metal chelator transporter (TCR)
Secale cereale, MapMan bin assignment (PLAZA 5.0)

Identifier: 24.2.2.2.2
Parent bin: Solute transport > carrier-mediated transport > MFS superfamily > DHA-1 family

Genes assigned to this bin (3):
- GWHGASIY025323
- GWHGASIY032619
- GWHGASIY032622
